Organism: Prochlorococcus marinus str. MIT 9303. Proteins placed by automatic annotation (unreviewed entries).

Sub-pathway: UDP-N-acetyl-alpha-D-glucosamine from N-acetyl-alpha-D-glucosamine 1-phosphate
Step 1 of 1: UDP-N-acetylglucosamine diphosphorylase (EC 2.7.7.23); glucosamine-1-phosphate N-acetyltransferase (EC 2.3.1.157). Genes: glmU (P9303_18871, A2CAW9)
  N-acetyl-alpha-D-glucosamine 1-phosphate + UTP + H(+) = UDP-N-acetyl-alpha-D-glucosamine + diphosphate [RHEA:13509]
  alpha-D-glucosamine 1-phosphate + acetyl-CoA = N-acetyl-alpha-D-glucosamine 1-phosphate + CoA + H(+) [RHEA:13725]

Pathway: UDP-N-acetyl-alpha-D-glucosamine biosynthesis (nucleotide-sugar biosynthesis) in Prochlorococcus marinus str. MIT 9303.
